Organism: Desulfosarcina widdelii. Proteins placed by automatic annotation (unreviewed entries).

Sub-pathway: lipid IV(A) from (3R)-3-hydroxytetradecanoyl-[acyl-carrier-protein] and UDP-N-acetyl-alpha-D-glucosamine
Step 1 of 6: acyl-[acyl-carrier-protein]--UDP-N-acetylglucosamine O-acyltransferase (EC 2.3.1.129). Genes: lpxA (DSCW_13260, A0A5K7Z102)
  a (3R)-hydroxyacyl-[ACP] + UDP-N-acetyl-alpha-D-glucosamine = a UDP-3-O-[(3R)-3-hydroxyacyl]-N-acetyl-alpha-D-glucosamine + holo-[ACP] [RHEA:67812]
Step 2 of 6: UDP-3-O-acyl-N-acetylglucosamine deacetylase (EC 3.5.1.108). Genes: lpxC (DSCW_38630, A0A5K7Z3W1)
  a UDP-3-O-[(3R)-3-hydroxyacyl]-N-acetyl-alpha-D-glucosamine + H2O = a UDP-3-O-[(3R)-3-hydroxyacyl]-alpha-D-glucosamine + acetate [RHEA:67816]
Step 6 of 6: tetraacyldisaccharide 4'-kinase (EC 2.7.1.130). Genes: lpxK (DSCW_15020, A0A5K7Z071)
  a lipid A disaccharide + ATP = a lipid IVA + ADP + H(+) [RHEA:67840]

Pathway: lipid IV(A) biosynthesis (glycolipid biosynthesis) in Desulfosarcina widdelii.
